# Fatty acid degradation - Sphingobacterium multivorum
KEGG pathway smui00071
Organism: Sphingobacterium multivorum (Prokaryotes > Bacteria > Bacteroidota > Sphingobacterium)
The steps and any description are KEGG's general ones. This genome's genes are matched to them by orthology.
Class: Metabolism > Lipid metabolism

beta-Oxidation (module M00087, partly present):
Step 1: Palmitoyl-CoA => trans-Hexadec-2-enoyl-CoA. Reaction R01279. No gene is listed for this step.
Step 2: trans-Hexadec-2-enoyl-CoA <=> (S)-3-Hydroxyhexadecanoyl-CoA. (S)-3-Hydroxyhexadecanoyl-CoA <=> trans-Hexadec-2-enoyl-CoA + H2O (R04738, EC 4.2.1.17). Catalysed by 3-hydroxyacyl-CoA dehydrogenase / enoyl-CoA hydratase / 3-hydroxybutyryl-CoA epimerase: I6J00_06680.
Step 3: (S)-3-Hydroxyhexadecanoyl-CoA <=> 3-Oxopalmitoyl-CoA. (S)-3-Hydroxyhexadecanoyl-CoA + NAD+ <=> 3-Oxopalmitoyl-CoA + NADH + H+ (R04737, EC 1.1.1.35). Catalysed by 3-hydroxyacyl-CoA dehydrogenase: I6J00_11000; 3-hydroxyacyl-CoA dehydrogenase / enoyl-CoA hydratase / 3-hydroxybutyryl-CoA epimerase: I6J00_06680; 3-hydroxyacyl-CoA dehydrogenase: I6J00_14625.
Step 4: 3-Oxopalmitoyl-CoA <=> Tetradecanoyl-CoA + Acetyl-CoA. Tetradecanoyl-CoA + Acetyl-CoA <=> CoA + 3-Oxopalmitoyl-CoA (R03991, EC 2.3.1.16). Catalysed by acetyl-CoA acyltransferase: I6J00_14620.
Step 5: Tetradecanoyl-CoA => trans-Tetradec-2-enoyl-CoA. Reaction R03990. No gene is listed for this step.
Step 6: trans-Tetradec-2-enoyl-CoA <=> (S)-3-Hydroxytetradecanoyl-CoA. (S)-3-Hydroxytetradecanoyl-CoA <=> trans-Tetradec-2-enoyl-CoA + H2O (R04740, EC 4.2.1.17). Catalysed by 3-hydroxyacyl-CoA dehydrogenase / enoyl-CoA hydratase / 3-hydroxybutyryl-CoA epimerase: I6J00_06680.
Step 7: (S)-3-Hydroxytetradecanoyl-CoA <=> 3-Oxotetradecanoyl-CoA. (S)-3-Hydroxytetradecanoyl-CoA + NAD+ <=> 3-Oxotetradecanoyl-CoA + NADH (R04739, EC 1.1.1.35). Catalysed by 3-hydroxyacyl-CoA dehydrogenase: I6J00_11000; 3-hydroxyacyl-CoA dehydrogenase / enoyl-CoA hydratase / 3-hydroxybutyryl-CoA epimerase: I6J00_06680; 3-hydroxyacyl-CoA dehydrogenase: I6J00_14625.
Step 8: 3-Oxotetradecanoyl-CoA <=> Lauroyl-CoA + Acetyl-CoA. Lauroyl-CoA + Acetyl-CoA <=> CoA + 3-Oxotetradecanoyl-CoA (R03858, EC 2.3.1.16). Catalysed by acetyl-CoA acyltransferase: I6J00_14620.
Step 9: Lauroyl-CoA => 2-trans-Dodecenoyl-CoA. Reaction R03857. No gene is listed for this step.
Step 10: 2-trans-Dodecenoyl-CoA <=> (S)-3-Hydroxydodecanoyl-CoA. (S)-3-Hydroxydodecanoyl-CoA <=> 2-trans-Dodecenoyl-CoA + H2O (R04170, EC 4.2.1.17). Catalysed by 3-hydroxyacyl-CoA dehydrogenase / enoyl-CoA hydratase / 3-hydroxybutyryl-CoA epimerase: I6J00_06680.
Step 11: (S)-3-Hydroxydodecanoyl-CoA <=> 3-Oxododecanoyl-CoA. (S)-3-Hydroxydodecanoyl-CoA + NAD+ <=> 3-Oxododecanoyl-CoA + NADH + H+ (R04741, EC 1.1.1.35). Catalysed by 3-hydroxyacyl-CoA dehydrogenase: I6J00_11000; 3-hydroxyacyl-CoA dehydrogenase / enoyl-CoA hydratase / 3-hydroxybutyryl-CoA epimerase: I6J00_06680; 3-hydroxyacyl-CoA dehydrogenase: I6J00_14625.
Step 12: 3-Oxododecanoyl-CoA <=> Decanoyl-CoA + Acetyl-CoA. Decanoyl-CoA + Acetyl-CoA <=> CoA + 3-Oxododecanoyl-CoA (R04742, EC 2.3.1.16). Catalysed by acetyl-CoA acyltransferase: I6J00_14620.
Step 13: Decanoyl-CoA => trans-Dec-2-enoyl-CoA. Reaction R04754. No gene is listed for this step.
Step 14: trans-Dec-2-enoyl-CoA <=> (S)-Hydroxydecanoyl-CoA. (S)-Hydroxydecanoyl-CoA <=> trans-Dec-2-enoyl-CoA + H2O (R04744, EC 4.2.1.17). Catalysed by 3-hydroxyacyl-CoA dehydrogenase / enoyl-CoA hydratase / 3-hydroxybutyryl-CoA epimerase: I6J00_06680.
Step 15: (S)-Hydroxydecanoyl-CoA <=> 3-Oxodecanoyl-CoA. (S)-Hydroxydecanoyl-CoA + NAD+ <=> 3-Oxodecanoyl-CoA + NADH + H+ (R04743, EC 1.1.1.35). Catalysed by 3-hydroxyacyl-CoA dehydrogenase: I6J00_11000; 3-hydroxyacyl-CoA dehydrogenase: I6J00_14625.
Step 16: 3-Oxodecanoyl-CoA <=> Octanoyl-CoA + Acetyl-CoA. Octanoyl-CoA + Acetyl-CoA <=> CoA + 3-Oxodecanoyl-CoA (R03778, EC 2.3.1.16). Catalysed by acetyl-CoA acyltransferase: I6J00_14620.
Step 17: Octanoyl-CoA => trans-Oct-2-enoyl-CoA. Reaction R03777. No gene is listed for this step.
Step 18: trans-Oct-2-enoyl-CoA <=> (S)-3-Hydroxyoctanoyl-CoA. (S)-3-Hydroxyoctanoyl-CoA <=> trans-Oct-2-enoyl-CoA + H2O (R04746, EC 4.2.1.17). Catalysed by 3-hydroxyacyl-CoA dehydrogenase / enoyl-CoA hydratase / 3-hydroxybutyryl-CoA epimerase: I6J00_06680.
Step 19: (S)-3-Hydroxyoctanoyl-CoA <=> 3-Oxooctanoyl-CoA. (S)-3-Hydroxyoctanoyl-CoA + NAD+ <=> 3-Oxooctanoyl-CoA + NADH + H+ (R04745, EC 1.1.1.35). Catalysed by 3-hydroxyacyl-CoA dehydrogenase: I6J00_11000; 3-hydroxyacyl-CoA dehydrogenase / enoyl-CoA hydratase / 3-hydroxybutyryl-CoA epimerase: I6J00_06680; 3-hydroxyacyl-CoA dehydrogenase: I6J00_14625.
Step 20: 3-Oxooctanoyl-CoA <=> Hexanoyl-CoA + Acetyl-CoA. Hexanoyl-CoA + Acetyl-CoA <=> CoA + 3-Oxooctanoyl-CoA (R04747, EC 2.3.1.16). Catalysed by acetyl-CoA acyltransferase: I6J00_14620.
Step 21: Hexanoyl-CoA => trans-Hex-2-enoyl-CoA. Reaction R04751. No gene is listed for this step.
Step 22: trans-Hex-2-enoyl-CoA <=> (S)-Hydroxyhexanoyl-CoA. (S)-Hydroxyhexanoyl-CoA <=> trans-Hex-2-enoyl-CoA + H2O (R04749, EC 4.2.1.17). Catalysed by 3-hydroxyacyl-CoA dehydrogenase / enoyl-CoA hydratase / 3-hydroxybutyryl-CoA epimerase: I6J00_06680.
Step 23: (S)-Hydroxyhexanoyl-CoA <=> 3-Oxohexanoyl-CoA. (S)-Hydroxyhexanoyl-CoA + NAD+ <=> 3-Oxohexanoyl-CoA + NADH + H+ (R04748, EC 1.1.1.35). Catalysed by 3-hydroxyacyl-CoA dehydrogenase: I6J00_11000; 3-hydroxyacyl-CoA dehydrogenase / enoyl-CoA hydratase / 3-hydroxybutyryl-CoA epimerase: I6J00_06680; 3-hydroxyacyl-CoA dehydrogenase: I6J00_14625.
Step 24: 3-Oxohexanoyl-CoA <=> Butanoyl-CoA + Acetyl-CoA. Acetyl-CoA + Butanoyl-CoA <=> CoA + 3-Oxohexanoyl-CoA (R01177, EC 2.3.1.16, 2.3.1.9). Catalysed by acetyl-CoA C-acetyltransferase: I6J00_06670; acetyl-CoA acyltransferase: I6J00_14620.
Step 25: Butanoyl-CoA => Crotonoyl-CoA. Reaction R01175. No gene is listed for this step.
Step 26: Crotonoyl-CoA <=> (S)-3-Hydroxybutanoyl-CoA. (S)-3-Hydroxybutanoyl-CoA <=> Crotonoyl-CoA + H2O (R03026, EC 4.2.1.17). Catalysed by 3-hydroxyacyl-CoA dehydrogenase / enoyl-CoA hydratase / 3-hydroxybutyryl-CoA epimerase: I6J00_06680.
Step 27: (S)-3-Hydroxybutanoyl-CoA <=> Acetoacetyl-CoA. (S)-3-Hydroxybutanoyl-CoA + NAD+ <=> Acetoacetyl-CoA + NADH + H+ (R01975, EC 1.1.1.35). Catalysed by 3-hydroxyacyl-CoA dehydrogenase: I6J00_11000; 3-hydroxyacyl-CoA dehydrogenase / enoyl-CoA hydratase / 3-hydroxybutyryl-CoA epimerase: I6J00_06680; 3-hydroxyacyl-CoA dehydrogenase: I6J00_14625.
Step 28: Acetoacetyl-CoA <=> Acetyl-CoA. 2 Acetyl-CoA <=> CoA + Acetoacetyl-CoA (R00238, EC 2.3.1.16, 2.3.1.9). Catalysed by acetyl-CoA C-acetyltransferase: I6J00_06670; acetyl-CoA acyltransferase: I6J00_14620.

Further reactions:
* Hexadecanoic acid <=> Palmitoyl-CoA. ATP + Hexadecanoic acid + CoA <=> AMP + Palmitoyl-CoA + Diphosphate (R01280, EC 6.2.1.3). Catalysed by long-chain-fatty-acid---CoA ligase: I6J00_00815, I6J00_11895, I6J00_24375.
* (S)-3-Hydroxybutanoyl-CoA <=> (R)-3-Hydroxybutanoyl-CoA (R03276, EC 5.1.2.3). Catalysed by 3-hydroxyacyl-CoA dehydrogenase / enoyl-CoA hydratase / 3-hydroxybutyryl-CoA epimerase: I6J00_06680.
* Glutaryl-CoA => Crotonoyl-CoA. Glutaryl-CoA + FAD <=> FADH2 + Crotonoyl-CoA + CO2 (R02487, EC 1.3.8.6). Catalysed by glutaryl-CoA dehydrogenase: I6J00_12905, I6J00_19975.
* cis,cis-3,6-Dodecadienoyl-CoA <=> trans,cis-Lauro-2,6-dienoyl-CoA (R04756, EC 5.3.3.8). Catalysed by Delta3-Delta2-enoyl-CoA isomerase: I6J00_17215.
* Primary alcohol <=> Aldehyde. Primary alcohol + NAD+ <=> Aldehyde + NADH + H+ (R00623, EC 1.1.1.1). Catalysed by S-(hydroxymethyl)glutathione dehydrogenase / alcohol dehydrogenase: I6J00_01685; alcohol dehydrogenase, propanol-preferring: I6J00_10615.
* Aldehyde <=> Fatty acid. Aldehyde + NAD+ + H2O <=> Fatty acid + NADH + H+ (R00631, EC 1.2.1.3). Catalysed by aldehyde dehydrogenase (NAD+): I6J00_08250, I6J00_21795.

Modules complete in this genome:
* beta-Oxidation, acyl-CoA synthesis (M00086)
